A KEGG organism pathway
Organism: Equus asinus (ass) (Eukaryotes > Animals > Mammals > Perissodactyla)
Projected from a reference pathway through KEGG orthologs, so not all of it need apply to this organism.

Interactions and regulation (reference wiring, genes placed by orthology):
- Key: -> activation, -| inhibition, => induced expression, =| repressed expression, --- binding, -+- dissociation, ..> indirect effect, -/- lost interaction, ... state change.
- 106827306 [IGH] -> FCGR2A/LOC106828032
- FCGR2A/LOC106828032 -> RAC1 (indirect effect)
- RAC1 -> the complex of WASF1/WASF2/WASF3 + ABI1 + NCKAP1/NCKAP1L + CYFIP2/106823927 [CYFIP] + BRK1
- SRC -> FCGR2A/LOC106828032 (phosphorylation)
- CYTH4 group (CYTH4, CYTH2, CYTH3, CYTH1) -> ARF6
- ARF6 -> ARF1/106836492 [ARF1_2]
- ARF1/106836492 [ARF1_2] -> the complex of WASF1/WASF2/WASF3 + ABI1 + NCKAP1/NCKAP1L + CYFIP2/106823927 [CYFIP] + BRK1
- ARHGEF1 -> RHOA; CDC42
- CDC42 -> ACTB/ACTG1/106842058 [ACTB_G1] (indirect effect)
- RHOA -> ACTB/ACTG1/106842058 [ACTB_G1] (indirect effect)
- WASF1/WASF2/WASF3 -> ACTR2 group (ACTR2, ACTR3B, ACTR3, ARPC5L, ARPC5, ARPC3, ARPC1B, ARPC1A, ARPC2, 106839377 [ARPC3], 106831253 [ARPC1A_B])
- ACTR2 group -> ACTB/ACTG1/106842058 [ACTB_G1]
- MYO1C group (MYO1C, MYO1G, MYO1E, MYO1B, MYO1A, MYO1F, MYO1D, MYO1H, MYO5B, MYO5C, MYO5A, MYO6, MYO10, MYH14, MYH11, MYH9, MYH10) --- ACTB/ACTG1/106842058 [ACTB_G1]
- RAC1 -> WASF2
- WASF2 -> ACTR2 group
- F2 -> LPAR1 group (LPAR1, LPAR2, LPAR4, LPAR5, F2R)
- LPAR1 group -> GNA12/GNA13
- GNA12/GNA13 -> ARHGEF1/ARHGEF11/ARHGEF12
- ARHGEF1/ARHGEF11/ARHGEF12 -> RHOA
- RHOA -> ROCK1/ROCK2
- 1-Acyl-sn-glycerol 3-phosphate -> LPAR1 group
- NHERF1 -> EZR
- EZR -> RHOA (indirect effect)
- TUBAL3 group (TUBAL3, TUBA1A, TUBA1B, TUBA8, 106826191 [TUBA], 106834033 [TUBA], 106840555 [TUBA], 106840558 [TUBA], 106844743 [TUBA], 123275613 [TUBA]) -| ARHGEF2
- ARHGEF2 -> RHOA
- CDC42 -> WASL
- WASL -> ACTR2 group
- TUBB4B group (TUBB4B, TUBB6, TUBB1, TUBB, TUBB3, TUBB4A, TUBB2A, 106847509 [TUBB], LOC106847891) -| ARHGEF2
- LOC106838557/LOC123286234/LOC123286693 -> IL1R1
- IL1R1 -> the complex of MYD88 + TIRAP/106825588 [TIRAP]
- PTPN6/PTPN11/106845198 [PTPN11] -| TRAF6
- TRAF6 -> the complex of TAB1/TAB2/TAB3 + MAP3K7
- the complex of TAB1/TAB2/TAB3 + MAP3K7 -> the complex of IKBKB + CHUK + IKBKG (phosphorylation)
- the complex of TAB1/TAB2/TAB3 + MAP3K7 -> MAPK3/MAPK1; MAPK8/MAPK10/MAPK9; MAPK14 group (MAPK14, MAPK13, MAPK12, MAPK11) (indirect effect)
- the complex of IKBKB + CHUK + IKBKG phosphorylates NFKBIA/NFKBIB
- NFKBIA/NFKBIB -+- the complex of RELA + NFKB1
- the complex of RELA + NFKB1 => TNF; LOC106838557/LOC123286234/LOC123286693; IL6; CXCL8
- MAPK8/MAPK10/MAPK9 -> FOS/JUN (phosphorylation)
- FOS/JUN => TNF; LOC106838557/LOC123286234/LOC123286693; IL6; CXCL8
- MAPK3/MAPK1 -> FOS/JUN (phosphorylation)
- MAPK14 group -> FOS/JUN (phosphorylation)
- NCK1/NCK2 -> WIPF2/WIPF3/WIPF1
- WIPF2/WIPF3/WIPF1 -> WASL
- Lipopolysaccharide -> TLR4
- TLR4 -> the complex of MYD88 + TIRAP/106825588 [TIRAP]
- TLR5 -> MYD88
- MYD88 -> IRAK1/IRAK4
- IRAK1/IRAK4 -> TRAF6
- RPS3 -> RELA
- TNF -> TNFRSF1A
- TNFRSF1A -> TRADD; the complex of FADD + TRADD
- TRADD -> TRAF2
- TRAF2 -> RIPK1
- RIPK1 -> the complex of TAB1/TAB2/TAB3 + MAP3K7
- the complex of FADD + TRADD -> CASP8
- CASP8 -> CASP3; CASP7
- GAPDH/106827217 [GAPDH]/106843424 [GAPDH] -> TRAF2
- TNFSF10 -> 106826120 [TNFRSF10A_B]/106847693 [TNFRSF10A_B]/123275602 [TNFRSF10A_B]
- 106826120 [TNFRSF10A_B]/106847693 [TNFRSF10A_B]/123275602 [TNFRSF10A_B] -> FADD
- FADD -> CASP8
- FASLG -> FAS
- FAS -> FADD
- TMBIM6 -| BAK1; BAX
- BAX -> CYCS/106826627 [CYC] (indirect effect)
- CYCS/106826627 [CYC] -> CASP9
- CASP9 -> CASP3; CASP7
- BAK1 -> CYCS/106826627 [CYC] (indirect effect)
- ABCF2 -| CASP9 (indirect effect)
- NAIP -> NLRP4
- NLRP4 -> the complex of LOC106831881 + CASP1
- NLRP3 -> the complex of LOC106831881 + CASP1
- Lipopolysaccharide -> CASP4/106837665 [CASP4]
- CASP4/106837665 [CASP4] -> CASP1
- CASP1 -> IL18; LOC106838557/LOC123286234/LOC123286693

Genes:
- 106827217: glyceraldehyde-3-phosphate dehydrogenase [K00134; EC 1.2.1.12]
- 106843424: glyceraldehyde-3-phosphate dehydrogenase-like [K00134; EC 1.2.1.12]
- GAPDH (106847293): glyceraldehyde-3-phosphate dehydrogenase [K00134; EC 1.2.1.12]
- F2 (106844001): prothrombin [K01313; EC 3.4.21.5]
- CASP1 (106837656): caspase-1 isoform X2 [K01370; EC 3.4.22.36]
- BAX (106838268): apoptosis regulator BAX isoform X1 [K02159]
- CASP3 (106830081): caspase-3 isoform X1 [K02187; EC 3.4.22.56]
- FADD (106822169): FAS-associated death domain protein [K02373]
- NFKB1 (106825951): nuclear factor NF-kappa-B p105 subunit isoform X1 [K02580]
- NFKBIB (106836078): NF-kappa-B inhibitor beta [K02581]
- RIPK1 (106847888): receptor-interacting serine/threonine-protein kinase 1 isoform X1 [K02861; EC 2.7.11.1]
- RPS3 (106840409): small subunit ribosomal protein S3e [K02985]
- TNF (106825034): tumor necrosis factor isoform X1 [K03156]
- TNFRSF1A (106831483): tumor necrosis factor receptor superfamily member 1A [K03158]
- TRADD (106822449): tumor necrosis factor receptor type 1-associated DEATH domain protein [K03171]
- TRAF2 (106845532): TNF receptor-associated factor 2 isoform X4 [K03173; EC 2.3.2.27]
- TRAF6 (106837480): TNF receptor-associated factor 6 [K03175; EC 2.3.2.27]
- F2R (106824041): proteinase-activated receptor 1 [K03914]
- LPAR4 (106827637): lysophosphatidic acid receptor 4 [K04275]
- LPAR1 (106826903): lysophosphatidic acid receptor 1 isoform X1 [K04289]
- LPAR2 (106825461): lysophosphatidic acid receptor 2 [K04291]
- GNA12 (106834780): LOW QUALITY PROTEIN: guanine nucleotide-binding protein subunit alpha-12 [K04346]
- MAPK3 (106845632): mitogen-activated protein kinase 3 [K04371; EC 2.7.11.24]
- MAPK1 (106848262): mitogen-activated protein kinase 1 [K04371; EC 2.7.11.24]
- FOS (106827712): proto-oncogene c-Fos [K04379]
- IL1R1 (106839400): interleukin-1 receptor type 1 isoform X2 [K04386]
- FASLG (106838669): tumor necrosis factor ligand superfamily member 6 [K04389]
- FAS (106822180): tumor necrosis factor receptor superfamily member 6 isoform X2 [K04390]
- RAC1 (106840518): ras-related C3 botulinum toxin substrate 1 isoform X1 [K04392]
- CDC42 (106840004): cell division control protein 42 homolog isoform X1 [K04393]
- CASP4 (106837655): caspase-4 isoform X1 [K04394; EC 3.4.22.57, 3.4.22.64]
- 106837665: caspase-1-like isoform X1 [K04394; EC 3.4.22.57, 3.4.22.64]
- CASP7 (106848104): caspase-7 isoform X1 [K04397; EC 3.4.22.60]
- CASP8 (106823493): caspase-8 [K04398; EC 3.4.22.61]
- CASP9 (106828005): caspase-9 isoform X2 [K04399; EC 3.4.22.62]
- TAB1 (106836857): TGF-beta-activated kinase 1 and MAP3K7-binding protein 1 [K04403]
- TAB2 (106837218): TGF-beta-activated kinase 1 and MAP3K7-binding protein 2 [K04404]
- PAK1 (106842897): serine/threonine-protein kinase PAK 1 isoform X1 [K04409; EC 2.7.11.1]
- PAK2 (106848316): serine/threonine-protein kinase PAK 2 [K04410; EC 2.7.11.1]
- MAP3K7 (106847421): mitogen-activated protein kinase kinase kinase 7 isoform X1 [K04427; EC 2.7.11.25]
- MAPK8 (106831384): mitogen-activated protein kinase 8 isoform X1 [K04440; EC 2.7.11.24]
- MAPK10 (106839421): mitogen-activated protein kinase 10 isoform X2 [K04440; EC 2.7.11.24]
- MAPK9 (106843729): mitogen-activated protein kinase 9 isoform X1 [K04440; EC 2.7.11.24]
- MAPK14 (106824547): mitogen-activated protein kinase 14 isoform X1 [K04441; EC 2.7.11.24]
- MAPK13 (106824582): mitogen-activated protein kinase 13 isoform X1 [K04441; EC 2.7.11.24]
- MAPK12 (106846005): mitogen-activated protein kinase 12 isoform X1 [K04441; EC 2.7.11.24]
- MAPK11 (106846006): mitogen-activated protein kinase 11 isoform X1 [K04441; EC 2.7.11.24]
- JUN (106833477): LOW QUALITY PROTEIN: transcription factor AP-1 [K04448]
- CHUK (106846705): inhibitor of nuclear factor kappa-B kinase subunit alpha isoform X1 [K04467; EC 2.7.11.10]
- RHOA (106830690): transforming protein RhoA [K04513]
- ROCK1 (106843404): rho-associated protein kinase 1 isoform X1 [K04514; EC 2.7.11.39]
- LOC106838557 (106838557): interleukin 1 beta [K04519]
- LOC123286234 (123286234): interleukin 1 beta [K04519]
- LOC123286693 (123286693): interleukin 1 beta [K04519]
- GNA13 (106835353): guanine nucleotide-binding protein subunit alpha-13 [K04639]
- TNFSF10 (106847522): tumor necrosis factor ligand superfamily member 10 isoform X2 [K04721]
- 106826120: tumor necrosis factor receptor superfamily member 1A-like [K04722]
- 106847693: tumor necrosis factor receptor superfamily member 10B-like isoform X1 [K04722]
- 123275602: tumor necrosis factor receptor superfamily member 1A-like [K04722]
- MYD88 (106834265): myeloid differentiation primary response protein MyD88 isoform X1 [K04729]
- IRAK1 (106825607): interleukin-1 receptor-associated kinase 1 isoform X1 [K04730; EC 2.7.11.1]
- IRAK4 (106828056): interleukin-1 receptor-associated kinase 4 isoform X1 [K04733; EC 2.7.11.1]
- NFKBIA (106838803): NF-kappa-B inhibitor alpha [K04734]
- RELA (106833569): transcription factor p65 isoform X1 [K04735]
- 106825588: toll-interleukin 1 receptor (TIR) domain-containing adaptor protein [K05403]
- TIRAP (106834020): toll-interleukin 1 receptor (TIR) domain-containing adaptor protein [K05403]
- IL6 (106824372): interleukin-6 [K05405]
- IL18 (106840220): interleukin 18 [K05482]
- BAIAP2 (106845673): brain-specific angiogenesis inhibitor 1-associated protein 2 isoform X1 [K05627]
- ACTB (106827323): actin, cytoplasmic 1 [K05692]
- 106842058: actin, cytoplasmic 2-like [K05692]
- ACTG1 (106845778): actin, cytoplasmic 2 [K05692]
- PTPN6 (106847314): tyrosine-protein phosphatase non-receptor type 6 isoform X1 [K05697; EC 3.1.3.48]
- TJP1 (106834042): tight junction protein ZO-1 isoform X2 [K05701]
- FYN (106847048): tyrosine-protein kinase Fyn isoform X1 [K05703; EC 2.7.10.2]
- SRC (106835088): proto-oncogene tyrosine-protein kinase Src [K05704; EC 2.7.10.2]
- ITGB1 (106836617): integrin beta-1 isoform X1 [K05719]
- PAK3 (106839173): serine/threonine-protein kinase PAK 3 isoform X2 [K05733; EC 2.7.11.1]
- WASF2 (106839098): wiskott-Aldrich syndrome protein family member 2 [K05748]
- 106823927: cytoplasmic FMR1-interacting protein 1 [K05749]
- CYFIP2 (106832128): LOW QUALITY PROTEIN: cytoplasmic FMR1-interacting protein 2 [K05749]
- NCKAP1 (106827659): nck-associated protein 1 isoform X2 [K05750]
- NCKAP1L (106828302): nck-associated protein 1-like isoform X1 [K05750]
- BRK1 (106835623): protein BRICK1 [K05752]
- WASF1 (106829752): wiskott-Aldrich syndrome protein family member 1 isoform X1 [K05753]
- ARPC5L (106830819): actin-related protein 2/3 complex subunit 5-like protein [K05754]
- ARPC5 (106836996): actin-related protein 2/3 complex subunit 5 [K05754]
- 106839377: LOW QUALITY PROTEIN: actin-related protein 2/3 complex subunit 3-like [K05756]
- ARPC3 (106842283): actin-related protein 2/3 complex subunit 3 [K05756]
- 106831253: LOW QUALITY PROTEIN: actin-related protein 2/3 complex subunit 1A-like [K05757]
- ARPC1B (106840492): actin-related protein 2/3 complex subunit 1B [K05757]
- ARPC1A (106840498): actin-related protein 2/3 complex subunit 1A [K05757]
- ARPC2 (106838445): actin-related protein 2/3 complex subunit 2 [K05758]
- WASF3 (106832892): wiskott-Aldrich syndrome protein family member 3 isoform X1 [K06083]
- CLDN5 (106822101): claudin-5 [K06087]
- CLDN23 (106824621): claudin-23 [K06087]
- CLDN20 (106824947): claudin-20 [K06087]
- CLDN6 (106826073): claudin-6 [K06087]
- CLDN9 (106826079): claudin-9 [K06087]
- CLDN11 (106828710): claudin-11 [K06087]
- CLDN22 (106830068): claudin-22 [K06087]
- LOC106830069 (106830069): putative claudin-24 [K06087]
- CLDN14 (106831414): claudin-14 [K06087]
- CLDN12 (106832243): claudin-12 [K06087]
- CLDN1 (106832557): claudin-1 [K06087]
- CLDN16 (106832558): claudin-16 [K06087]
- CLDN3 (106837104): claudin-3 [K06087]
- CLDN4 (106837106): claudin-4 [K06087]
- CLDN18 (106838088): claudin-18 isoform X1 [K06087]
- CLDN15 (106839296): claudin-15 [K06087]
- CLDN2 (106839727): claudin-2 isoform X1 [K06087]
- CLDN34 (106840193): claudin-34 [K06087]
- CLDN25 (106840326): putative claudin-25 [K06087]
- CLDN7 (106844179): claudin-7 [K06087]
- CLDN10 (106846225): claudin-10 [K06087]
- CLDN17 (106847246): claudin-17 [K06087]
- CLDN8 (106847253): claudin-8 [K06087]
- CLDN19 (106847820): claudin-19 isoform X1 [K06087]
- LOC139039771 (139039771): claudin [K06087]
- OCLN (106838052): occludin isoform X1 [K06088]
- HCLS1 (106823707): cortactin [K06106]
- CTTN (106828695): cortactin [K06106]
- ABCF2 (106823369): ATP-binding cassette, subfamily F, member 2 [K06185]
- LOC106828032 (106828032): low affinity immunoglobulin gamma Fc region receptor III-like isoform X1 [K06472]
- FCGR2A (106831115): low affinity immunoglobulin gamma Fc region receptor II-a isoform X1 [K06472]
- ABL1 (106845390): tyrosine-protein kinase ABL1 isoform X3 [K06619; EC 2.7.10.2]
- 106827306: immunoglobulin heavy chain [K06856]
- IKBKB (106828957): inhibitor of nuclear factor kappa-B kinase subunit beta isoform X1 [K07209; EC 2.7.11.10]
- IKBKG (106828814): NF-kappa-B essential modulator isoform X1 [K07210]
- PTPN11 (106842252): tyrosine-protein phosphatase non-receptor type 11 isoform X1 [K07293; EC 3.1.3.48]
- 106845198: tyrosine-protein phosphatase non-receptor type 11-like isoform X1 [K07293; EC 3.1.3.48]
- NCK1 (106838086): cytoplasmic protein NCK1 [K07365]
- 106826191: LOW QUALITY PROTEIN: P2X purinoceptor 6 [K07374]
- TUBAL3 (106833825): tubulin alpha chain-like 3 isoform X1 [K07374]
- 106834033: LOW QUALITY PROTEIN: tubulin alpha-3 chain [K07374]
- TUBA1A (106836806): LOW QUALITY PROTEIN: tubulin alpha-1A chain [K07374]
- TUBA1B (106836811): tubulin alpha-1B chain [K07374]
- TUBA8 (106839445): tubulin alpha-8 chain isoform X2 [K07374]
- 106840555: LOW QUALITY PROTEIN: tubulin alpha-1D chain-like [K07374]
- 106840558: tubulin alpha-4A chain [K07374]
- 106844743: tubulin alpha-3 chain [K07374]
- 123275613: tubulin alpha-1C chain isoform X1 [K07374]
- TUBB4B (106822767): tubulin beta-4B chain [K07375]
- TUBB6 (106823414): tubulin beta-6 chain [K07375]
- TUBB1 (106824393): tubulin beta-1 chain [K07375]
- TUBB (106825507): tubulin beta chain [K07375]
- TUBB3 (106828225): tubulin beta-3 chain [K07375]
- TUBB4A (106832761): tubulin beta-4A chain [K07375]
- 106847509: tubulin beta [K07375]
- TUBB2A (106847879): tubulin beta-2A chain [K07375]
- LOC106847891 (106847891): LOW QUALITY PROTEIN: tubulin beta-2B chain [K07375]
- ARHGEF12 (106842382): rho guanine nucleotide exchange factor 12 isoform X1 [K07532]
- RAB1A (106828357): ras-related protein Rab-1A [K07874]
- ARF1 (106821813): ADP-ribosylation factor 1 [K07937]
- 106836492: ADP-ribosylation factor 2 [K07937]
- ARF6 (106839511): ADP-ribosylation factor 6 [K07941]
- EZR (106842031): ezrin [K08007]
- LPAR5 (106847340): lysophosphatidic acid receptor 5 [K08390]
- 106826627: cytochrome c [K08738]
- CYCS (106829744): cytochrome c [K08738]
- CXCL8 (106835113): interleukin-8 [K10030]
- TLR4 (106824214): toll-like receptor 4 isoform X1 [K10160]
- TLR5 (106829548): toll-like receptor 5 [K10168]
- MYH14 (106824144): LOW QUALITY PROTEIN: myosin-14 [K10352]
- MYH11 (106828833): myosin-11 isoform X1 [K10352]
- MYH9 (106837635): myosin-9 [K10352]
- MYH10 (106845747): myosin-10 isoform X1 [K10352]
- MYO1C (106821964): unconventional myosin-Ic isoform X1 [K10356]
- MYO1G (106822927): unconventional myosin-Ig [K10356]
- MYO1E (106827457): unconventional myosin-Ie [K10356]
- MYO1B (106828793): unconventional myosin-Ib isoform X4 [K10356]
- MYO1A (106832989): LOW QUALITY PROTEIN: unconventional myosin-Ia [K10356]
- MYO1F (106844469): unconventional myosin-If [K10356]
- MYO1D (106844624): unconventional myosin-Id isoform X1 [K10356]
- MYO1H (106848069): unconventional myosin-Ih isoform X1 [K10356]
- MYO5B (106834594): myosin V [K10357]
- MYO5C (106837145): myosin V [K10357]
- MYO5A (106837146): myosin V [K10357]
- MYO6 (106822735): unconventional myosin-VI isoform X1 [K10358]
- 106844827: nucleolin [K11294]
- ARHGEF1 (106847953): rho guanine nucleotide exchange factor 1 isoform X1 [K12330]
- ARHGEF11 (106828443): Rho guanine nucleotide exchange factor 11 [K12331]
- MYO10 (106828674): myosin X [K12559]
- ARHGEF2 (106828479): Rho guanine nucleotide exchange factor 2 [K12791]
- TAB3 (106832710): TGF-beta-activated kinase 1 and MAP3K7-binding protein 3 isoform X1 [K12793]
- LOC106831881 (106831881): apoptosis-associated speck-like protein containing a CARD [K12799]
- NLRP3 (106821825): NACHT, LRR and PYD domains-containing protein 3 [K12800]
- NAIP (106838050): baculoviral IAP repeat-containing protein 1 isoform X1 [K12807]
- NHERF1 (106830264): sodium/hydrogen exchange regulatory cofactor NHE-RF1 [K13365]
- SEC24A (106822991): protein transport protein Sec24A isoform X1 [K14007]
- SEC24B (106829804): LOW QUALITY PROTEIN: protein transport protein Sec24B [K14007]
- SEC24D (106841893): protein transport protein Sec24D [K14007]
- SEC24C (106843537): protein transport protein Sec24C isoform X1 [K14007]
- BAK1 (106834586): bcl-2 homologous antagonist/killer [K14021]
- ACTR2 (106828353): actin-related protein 2 [K17260]
- ROCK2 (106846040): rho-associated protein kinase 2 isoform X1 [K17388; EC 2.7.11.39]
- CYTH4 (106837586): cytohesin [K18441]
- CYTH2 (106838306): cytohesin [K18441]
- CYTH3 (106840514): cytohesin [K18441]
- CYTH1 (106845349): cytohesin [K18441]
- ACTR3B (106823350): actin-related protein 3B isoform X1 [K18584]
- ACTR3 (106842466): actin-related protein 3 [K18584]
- WIPF2 (106826366): WAS/WASL-interacting protein [K19475]
- WIPF3 (106830975): WAS/WASL-interacting protein [K19475]
- WIPF1 (106837900): WAS/WASL-interacting protein [K19475]
- NCK2 (106832694): cytoplasmic protein NCK2 [K19862]
- BAIAP2L1 (106840527): BAI1-associated protein 2-like protein 1 [K20127]
- TMED10 (106827696): p24 family protein delta-1 [K20352]
- TMBIM6 (106845063): Bax inhibitor 1 [K21889]
- NLRP4 (106823969): NACHT, LRR and PYD domains-containing protein 4 isoform X1 [K22265]
- WASL (106829871): neural Wiskott-Aldrich syndrome protein isoform X1 [K23612]
- ABI1 (106848387): abl interactor 1 [K23649]

Name of this pathway: Pathogenic Escherichia coli infection - Equus asinus (ass)
KEGG pathway eai05130
Class: Human Diseases > Infectious disease: bacterial
